Cellular respiration > oxidative phosphorylation > cytochrome c oxidase complex > core components > component COX5c
Utricularia gibba, MapMan bin assignment (PLAZA 5.0)

Identifier: 2.4.5.1.5
Parent bin: Cellular respiration > oxidative phosphorylation > cytochrome c oxidase complex > core components

Genes assigned to this bin (2):
- unitig_21.g20668
- unitig_744.g24162
